Organism: Rubripirellula amarantea. Proteins placed by automatic annotation (unreviewed entries).

Sub-pathway: 5-aminolevulinate from L-glutamyl-tRNA(Glu)
Step 1 of 2: glutamyl-tRNA reductase (EC 1.2.1.70). Genes: hemA (Pla22_11230, A0A5C5WRG5)
  (S)-4-amino-5-oxopentanoate + tRNA(Glu) + NADP(+) = L-glutamyl-tRNA(Glu) + NADPH + H(+) [RHEA:12344]
Step 2 of 2: glutamate-1-semialdehyde 2,1-aminomutase (EC 5.4.3.8). Genes: hemL (Pla22_19700, A0A5C5WTR5)
  (S)-4-amino-5-oxopentanoate = 5-aminolevulinate [RHEA:14265]

Sub-pathway: coproporphyrinogen-III from 5-aminolevulinate
Step 1 of 4: porphobilinogen synthase (EC 4.2.1.24). Genes: hemB (Pla22_10020, A0A5C5WTM8)
  2 5-aminolevulinate = porphobilinogen + 2 H2O + H(+) [RHEA:24064]
Step 4 of 4: uroporphyrinogen decarboxylase (EC 4.1.1.37). Genes: hemE (Pla22_01450, A0A5C5WQY6)
  uroporphyrinogen III + 4 H(+) = coproporphyrinogen III + 4 CO2 [RHEA:19865]

Pathway: protoporphyrin-IX biosynthesis (porphyrin-containing compound metabolism) in Rubripirellula amarantea.
